Nicotinate and nicotinamide metabolism - Methylomonas methanica
KEGG pathway mmt00760
Organism: Methylomonas methanica (Prokaryotes > Bacteria > other Gammaproteobacteria > Methylomonas)
Genes are placed on KEGG's reference pathway by orthology. The organism may not use every step.
Class: Metabolism > Metabolism of cofactors and vitamins

NAD biosynthesis, aspartate => quinolinate => NAD (module M00115, complete in this genome)
1. L-Aspartate => Iminoaspartate. L-Aspartate + Oxygen <=> Iminoaspartate + Hydrogen peroxide (R00481, EC 1.4.3.16). Catalysed by L-aspartate oxidase: Metme_2793.
2. Iminoaspartate => Quinolinate. Quinolinate + 2 H2O + Orthophosphate <=> Iminoaspartate + Glycerone phosphate (R04292, EC 2.5.1.72). Catalysed by quinolinate synthase: Metme_3701.
3. Quinolinate => Nicotinate D-ribonucleotide. Nicotinate D-ribonucleotide + Diphosphate + CO2 <=> Quinolinate + 5-Phospho-alpha-D-ribose 1-diphosphate (R03348, EC 2.4.2.19). Catalysed by nicotinate-nucleotide pyrophosphorylase (carboxylating): Metme_4340.
4. Nicotinate D-ribonucleotide <=> Deamino-NAD+. ATP + Nicotinate D-ribonucleotide <=> Diphosphate + Deamino-NAD+ (R03005, EC 2.7.7.18). Catalysed by nicotinate-nucleotide adenylyltransferase: Metme_1613.
5. Deamino-NAD+ => NAD+. ATP + Deamino-NAD+ + L-Glutamine + H2O <=> AMP + Diphosphate + NAD+ + L-Glutamate (R00257, EC 6.3.5.1). Catalysed by NAD+ synthase (glutamine-hydrolysing): Metme_0540.

Further reactions
Succinate semialdehyde => Succinate. Succinate semialdehyde + NAD+ + H2O <=> Succinate + NADH + H+ (R00713, EC 1.2.1.16). Catalysed by succinate-semialdehyde dehydrogenase / glutarate-semialdehyde dehydrogenase: Metme_3693.
Succinate semialdehyde => Succinate. Succinate semialdehyde + NADP+ + H2O <=> Succinate + NADPH + H+ (R00714, EC 1.2.1.16, 1.2.1.79). Catalysed by succinate-semialdehyde dehydrogenase / glutarate-semialdehyde dehydrogenase: Metme_3693.
Nicotinate D-ribonucleotide => Nicotinate D-ribonucleoside. Nicotinate D-ribonucleotide + H2O <=> Nicotinate D-ribonucleoside + Orthophosphate (R03346, EC 3.1.3.5). Catalysed by 5'-nucleotidase: Metme_1647, Metme_4298; 5'/3'-nucleotidase: Metme_4028.
Deamino-NAD+ => Nicotinate D-ribonucleotide. Deamino-NAD+ + H2O <=> AMP + Nicotinate D-ribonucleotide (R03004, EC 3.6.1.9). Catalysed by nucleoside triphosphate diphosphatase: Metme_1840.
NAD+ => Nicotinamide D-ribonucleotide. NAD+ + H2O <=> AMP + Nicotinamide D-ribonucleotide (R00103, EC 3.6.1.9). Catalysed by nucleoside triphosphate diphosphatase: Metme_1840.
Nicotinamide D-ribonucleotide <=> NAD+. ATP + Nicotinamide D-ribonucleotide <=> Diphosphate + NAD+ (R00137, EC 2.7.7.18). Catalysed by nicotinate-nucleotide adenylyltransferase: Metme_1613.
NAD+ => NADP+. ATP + NAD+ <=> ADP + NADP+ (R00104, EC 2.7.1.23). Catalysed by NAD+ kinase: Metme_1385.
NAD+ <=> NADP+. NADPH + NAD+ + H+ <=> NADP+ + NADH + H+ (R13176, EC 7.1.1.1). Catalysed by proton-translocating NAD(P)+ transhydrogenase subunit alpha: Metme_2285; proton-translocating NAD(P)+ transhydrogenase subunit beta: Metme_2284.
Nicotinamide D-ribonucleotide => Nicotinate D-ribonucleotide. Nicotinamide D-ribonucleotide + H2O <=> Nicotinate D-ribonucleotide + Ammonia (R02322, EC 3.5.1.42). Catalysed by nicotinamide-nucleotide amidase: Metme_4095.
Nicotinamide D-ribonucleotide => Nicotinamide-beta-riboside. Nicotinamide D-ribonucleotide + H2O <=> Nicotinamide-beta-riboside + Orthophosphate (R02323, EC 3.1.3.5). Catalysed by 5'-nucleotidase: Metme_1647, Metme_4298; 5'/3'-nucleotidase: Metme_4028.

Modules complete in this genome
NAD biosynthesis, aspartate => quinolinate => NAD (M00115)
